Organism: Candidatus Velamenicoccus archaeovorus LiM, genome GCF_004102945.1 (Other_Bacteria); 32 of 67 orthologous groups of one pathway present.

- DusA, tRNA-dihydrouridine synthase (COG0042; EC 1.3.1.91): BU251_RS07030 (WP_128700343.1, 322 aa)
  (1) 5,6-dihydrouridine(20) in tRNA + NADP(+) = uridine(20) in tRNA + NADPH + H(+). (2) 5,6-dihydrouridine(20) in tRNA + NAD(+) = uridine(20) in tRNA + NADH + H(+)
- MiaA, tRNA A37 N6-isopentenylltransferase MiaA (COG0324; EC 2.5.1.75): BU251_RS02840 (WP_128699391.1, 310 aa)
  adenosine(37) in tRNA + dimethylallyl diphosphate = N(6)-dimethylallyladenosine(37) in tRNA + diphosphate
- MiaB, tRNA A37 methylthiotransferase MiaB (COG0621; EC 2.8.4.3): BU251_RS02830 (WP_128699389.1, 415 aa), BU251_RS05045 (WP_164908875.1, 456 aa), BU251_RS05825 (WP_128700112.1, 439 aa), BU251_RS08485 (WP_164908939.1, 387 aa)
  N(6)-dimethylallyladenosine(37) in tRNA + (sulfur carrier)-SH + AH2 + 2 S-adenosyl-L-methionine = 2-methylsulfanyl-N(6)-dimethylallyladenosine(37) in tRNA + (sulfur carrier)-H + 5'-deoxyadenosine + L-methionine + A + S-adenosyl-L-homocysteine + 2 H(+)
- TsaB, tRNA A37 threonylcarbamoyladenosine modification protein TsaB (COG1214): BU251_RS05965 (WP_128700146.1, 228 aa)
- TsaC, tRNA A37 threonylcarbamoyladenosine synthetase subunit TsaC/SUA5/YrdC (COG0009; EC 2.7.7.87): BU251_RS07075 (WP_128700350.1, 353 aa)
  L-threonine + hydrogencarbonate + ATP = L-threonylcarbamoyladenylate + diphosphate + H2O
- TsaD, tRNA A37 threonylcarbamoyltransferase TsaD (COG0533; EC 2.3.1.234): BU251_RS04905 (WP_128699791.1, 332 aa)
  L-threonylcarbamoyladenylate + adenosine(37) in tRNA = N(6)-L-threonylcarbamoyladenosine(37) in tRNA + AMP + H(+)
- TsaE, tRNA A37 threonylcarbamoyladenosine biosynthesis protein TsaE (COG0802): BU251_RS05975 (WP_128700148.1, 154 aa)
- TcdA, tRNA A37 threonylcarbamoyladenosine dehydratase (COG1179): BU251_RS02230 (WP_128699275.1, 255 aa)
- Trm11, tRNA G10 N-methylase Trm11 (COG1041; EC 2.1.1.214): BU251_RS08850 (WP_128700824.1, 398 aa)
  guanosine(10) in tRNA + S-adenosyl-L-methionine = N(2)-methylguanosine(10) in tRNA + S-adenosyl-L-homocysteine + H(+)
- TrmD, tRNA G37 N-methylase TrmD (COG0336; EC 2.1.1.228): BU251_RS01210 (WP_128699087.1, 229 aa)
  guanosine(37) in tRNA + S-adenosyl-L-methionine = N(1)-methylguanosine(37) in tRNA + S-adenosyl-L-homocysteine + H(+)
- MnmA, tRNA U34 2-thiouridine synthase MnmA/TrmU, contains the PP-loop ATPase domain (COG0482; EC 2.8.1.13): BU251_RS00290 (WP_128698926.1, 358 aa), BU251_RS00345 (WP_128698935.1, 369 aa)
  S-sulfanyl-L-cysteinyl-[protein] + uridine(34) in tRNA + AH2 + ATP = 2-thiouridine(34) in tRNA + L-cysteinyl-[protein] + A + AMP + diphosphate + H(+)
- MnmE, tRNA U34 5-carboxymethylaminomethyl modifying GTPase MnmE/TrmE (COG0486): BU251_RS07860 (WP_228767803.1, 478 aa)
- MnmG, tRNA U34 5-carboxymethylaminomethyl modifying enzyme MnmG/GidA (COG0445): BU251_RS06755 (WP_228767789.1, 631 aa)
- PcnB, tRNA nucleotidyltransferase/poly(A) polymerase (COG0617; EC 2.7.7.72): BU251_RS05725 (WP_128700077.1, 436 aa), BU251_RS07045 (WP_128700345.1, 492 aa)
  a tRNA precursor + 2 CTP + ATP = a tRNA with a 3' CCA end + 3 diphosphate
- QueA, S-adenosylmethionine:tRNA-ribosyltransferase-isomerase (queuine synthetase) (COG0809; EC 2.4.99.17): BU251_RS01195 (WP_128699084.1, 349 aa)
  7-aminomethyl-7-carbaguanosine(34) in tRNA + S-adenosyl-L-methionine = epoxyqueuosine(34) in tRNA + adenine + L-methionine + 2 H(+)
- QueC, 7-cyano-7-deazaguanine synthase (queuosine biosynthesis) (COG0603; EC 6.3.4.20): BU251_RS01575 (WP_128699154.1, 219 aa)
  7-carboxy-7-carbaguanine + NH4(+) + 2 ATP = 7-cyano-7-carbaguanine + 2 AMP + 2 diphosphate + 2 H(+)
- QueD, 6-pyruvoyl-tetrahydropterin synthase (COG0720; EC 4.1.2.50): BU251_RS01570 (WP_128699153.1, 123 aa)
  7,8-dihydroneopterin 3'-triphosphate + H2O = 6-carboxy-5,6,7,8-tetrahydropterin + triphosphate + acetaldehyde + 2 H(+)
- QueE, 7-carboxy-7-deazaguanine synthase NrdG/QueE (COG0602; EC:4.3.99.3): BU251_RS01580 (WP_128699155.1, 223 aa)
  6-carboxy-5,6,7,8-tetrahydropterin + H(+) = 7-carboxy-7-carbaguanine + NH4(+)
- QueFC, NADPH-dependent 7-cyano-7-deazaguanine reductase QueF, C-terminal domain (COG0780; EC 1.7.1.13): BU251_RS01585 (WP_128699156.1, 130 aa)
  7-aminomethyl-7-carbaguanine + 2 NADP(+) = 7-cyano-7-carbaguanine + 2 NADPH + 3 H(+)
- QueG, Epoxyqueuosine reductase QueG (queuosine biosynthesis) (COG1600; EC 1.17.99.6): BU251_RS06740 (WP_228767788.1, 247 aa)
  epoxyqueuosine(34) in tRNA + AH2 = queuosine(34) in tRNA + A + H2O
- TadA, tRNA(Arg) A34 adenosine deaminase TadA (COG0590; EC 3.5.4.33): BU251_RS01890 (WP_128699211.1, 143 aa), BU251_RS06415 (WP_228767784.1, 146 aa), BU251_RS06770 (WP_228767791.1, 159 aa)
  adenosine(34) in tRNA + H2O + H(+) = inosine(34) in tRNA + NH4(+)
- RluF, tRNA(Tyr)-35 pseudouridylate synthase RluF (COG1187): BU251_RS07590 (WP_128700531.1, 242 aa)
- Tgt, Queuine/archaeosine tRNA-ribosyltransferase (COG0343; EC 2.4.2.29): BU251_RS01205 (WP_128699086.1, 373 aa)
  7-aminomethyl-7-carbaguanine + guanosine(34) in tRNA = 7-aminomethyl-7-carbaguanosine(34) in tRNA + guanine
- TilS, tRNA(Ile)-lysidine synthase TilS/MesJ or tRNA-C32 2-thiocytidine synthase TtcA (COG0037; EC 6.3.4.19;EC 2.8.1.-): BU251_RS01450 (WP_128699130.1, 252 aa), BU251_RS04825 (WP_128699764.1, 340 aa)
  cytidine(34) in tRNA(Ile2) + L-lysine + ATP = lysidine(34) in tRNA(Ile2) + AMP + diphosphate + H(+)
- CmoM, tRNA-U34 5-carboxymethoxyuridine methylase CmoM (COG2227; EC:2.1.1.-): BU251_RS04265 (WP_128699657.1, 327 aa), BU251_RS09150 (WP_164908951.1, 215 aa)
- TapT, tRNA-U47 aminocarboxypropyltransferase TapT (COG1187; EC:2.5.1.25): BU251_RS07590 (WP_128700531.1, 242 aa)
  a uridine in tRNA + S-adenosyl-L-methionine = a 3-[(3S)-3-amino-3-carboxypropyl]uridine in tRNA + S-methyl-5'-thioadenosine + H(+)
- TrmO, tRNA (Thr-GGU) A37 N6-methylase (COG1720; EC 2.1.1.-): BU251_RS08520 (WP_128700758.1, 166 aa)
- TrmR, tRNA 5-hydroxyU34 O-methylase TrmR/YrrM (COG4122; EC 2.1.1.-): BU251_RS03300 (WP_128699478.1, 197 aa)
- TruA, tRNA-U38,U39,U40 pseudouridine synthase TruA (COG0101; EC 5.4.99.12): BU251_RS05275 (WP_128699919.1, 267 aa)
  uridine(38/39/40) in tRNA = pseudouridine(38/39/40) in tRNA
- TruB, tRNA-U55 pseudouridine synthase TruB (COG0130; EC 5.4.99.25): BU251_RS05710 (WP_128700071.1, 230 aa)
  uridine(55) in tRNA = pseudouridine(55) in tRNA
- TruD, tRNA(Glu) U13 pseudouridine synthase TruD (COG0585; EC 5.4.99.27): BU251_RS03610 (WP_128699534.1, 381 aa)
  uridine(13) in tRNA = pseudouridine(13) in tRNA
- Tyw1, Wyosine [tRNA(Phe)-imidazoG37] synthetase (COG0731; EC 4.1.3.44): BU251_RS00670 (WP_164908791.1, 258 aa)
  N(1)-methylguanosine(37) in tRNA(Phe) + pyruvate + S-adenosyl-L-methionine = 4-demethylwyosine(37) in tRNA(Phe) + 5'-deoxyadenosine + L-methionine + CO2 + H2O
Not found in this genome: MiaE (COG4445), Bud32 (COG3642), Pcc1 (COG2892), TrmB (COG0220), MnmC (COG4121), CCA1 (COG1746), Cgi121 (COG1617), Gcd14 (COG2519), Pus10 (COG1258), SEN2 (COG1676), SelU (COG2603), SpoU (COG0566), Tan1 (COG1818), Thg1 (COG4021), TiaS (COG1571), TmcA (COG1444), TmcAL (COG1323), Trl1 (COG5324), Trm4 (COG0144), Trm5 (COG2520), Trm7 (COG0293), TrmA (COG2265), TrmFO (COG1206), TrmJ (COG0565), Dcm (COG0270), CmoB (COG0500), TrmK (COG2384), TrmL (COG0219), TrmN6 (COG4123), TrmY (COG1901), Trm1 (COG1867), Trm10 (COG2419), Trm14 (COG0116), Tyw3 (COG1590),  (COG2117)

Pathway or system: tRNA modification.
